Tyrosine metabolism
Gallus gallus pathway, WikiPathways WP4506
This pathway was inferred from Homo sapiens pathway WP4506.gpml (WP4506_r120405) with a 100.0% conversion rate.
Classified as: tyrosine metabolic pathway; tyrosinemia type I; tyrosine degradation pathway; tyrosinemia type I pathway; tyrosinemia type III; tyrosinemia type II pathway; alkaptonuria pathway; hawkinsinuria; hawkinsinuria pathway; alkaptonuria; tyrosinemia pathway; tyrosinemia type III pathway; tyrosinemia type II; inherited metabolic disorder

This pathway shows the tyrosine degradation pathway as presented in Chapter 2 of the book of Blau (ISBN 3642403360 (978-3642403361)). Disorders resulting from an enzyme defect are highlighted in pink. Red frames mark diagnostically important metabolites.

Interactions:
- 5-Aminolevulinate => Porphobilinogen (inhibited by Succinylacetone)
- L-tyrosine => (4-Hydroxyphenylpyruvate, 4-Hydroxyphenylacetate, p-Hydroxyphenyllactate) (catalysed by TAT; linked disease: Tyrosinaemia Type II; Rhea 15094)
- p-Hydroxyphenyllactate => 4-Hydroxyphenylpyruvate
- 4-Hydroxyphenylpyruvate => L-tyrosine
- 4-Hydroxyphenylpyruvate -> p-Hydroxyphenyllactate
- 4-Hydroxyphenylpyruvate => 4-Hydroxyphenylacetate
- 4-Hydroxyphenylpyruvate => quinol acetate (catalysed by HPD; linked disease: Hawkinsinuria (HAWK); Change in reaction mechanism from 4-hydroxyphenylpyruvate froming quinol iso homogentisate.; PMID 20677779, 17560158)
- 4-Hydroxyphenylpyruvate => Homogentisate (catalysed by HPD; inhibited by nitisone; linked disease: Tyrosinaemia Type III; Rhea 16190)
- 4-Hydroxyphenylacetate => 4-Hydroxyphenylpyruvate
- quinol acetate + Thiols -> Hawkinsin (PMID 20677779)
- Homogentisate => 4-Maleylacetoacetate (catalysed by HGD; linked disease: Alkaptonuria; Rhea 15450)
- 4-Maleylacetoacetate => Succinylacetoacetate
- 4-Maleylacetoacetate => 4-fumarylacetoacetate(2-)
- Succinylacetoacetate => Succinylacetone + [CO2]
- 4-fumarylacetoacetate(2-) => Succinylacetoacetate
- 4-fumarylacetoacetate(2-) => (Fumarate, Acetoacetate) (catalysed by FAH; linked disease: Tyrosinaemia Type I; Rhea 10245)

Genes and proteins (4): HPD, FAH, HGD, TAT

Metabolites: quinol acetate, Thiols, Hawkinsin, Homogentisate, [CO2], Succinylacetone, 4-Maleylacetoacetate, Fumarate, Acetoacetate, 4-Hydroxyphenylpyruvate, L-tyrosine, nitisone, 4-Hydroxyphenylacetate, Succinylacetoacetate, 4-fumarylacetoacetate(2-), Porphobilinogen, p-Hydroxyphenyllactate, 5-Aminolevulinate

Diagram labels: Legend; Disease; Metabolite; Biomarker; Protein; Pathway; Conversion; Stimulation; Catalysis; Connection to disease
Notes on components:
- quinol acetate: This compound is annotated with an example for quinol acetate (4-hydroxyphenyl acetate).
- Hawkinsin: aka 2-cystenyl-1,4-dihydroxycyclohexenylacetate
- HPD: HPD gene, with mutation p.Asn241Ser, leading to a change in function in the protein.
- HPD: HPD gene, without mutation
Literature for components:
- Hawkinsin: PMID 20677779
- HPD: PMID 17560158
References:
- Brownlee JM et al. (2010) Product analysis and inhibition studies of a causative Asn to Ser variant of 4-hydroxyphenylpyruvate dioxygenase suggest a simple route to the treatment of Hawkinsinuria. Biochemistry. PMID 20677779
- Item CB et al. (2007) Manifestation of hawkinsinuria in a patient compound heterozygous for hawkinsinuria and tyrosinemia III. Mol Genet Metab. PMID 17560158
- Blau, Nenad et al. (2014) Physician's Guide to the Diagnosis, Treatment, and Follow-Up of Inherited Metabolic Diseases . ISBN 9783642403361